Organism: Thiosulfatimonas sediminis aks77, genome GCF_011398355.1 (Gammaproteobacteria); 40 of 67 orthologous groups of one pathway present.

- DusA, tRNA-dihydrouridine synthase (COG0042; EC 1.3.1.91): HRR27_RS06755 (WP_173272131.1, 373 aa), HRR27_RS10395 (WP_173273546.1, 340 aa)
- MiaA, tRNA A37 N6-isopentenylltransferase MiaA (COG0324; EC 2.5.1.75): HRR27_RS07355 (WP_173272359.1, 329 aa)
- MiaB, tRNA A37 methylthiotransferase MiaB (COG0621; EC 2.8.4.3): HRR27_RS06020 (WP_173271873.1, 458 aa), HRR27_RS10645 (WP_173273653.1, 475 aa)
- TsaB, tRNA A37 threonylcarbamoyladenosine modification protein TsaB (COG1214): HRR27_RS06505 (WP_173272041.1, 255 aa)
- TsaC, tRNA A37 threonylcarbamoyladenosine synthetase subunit TsaC/SUA5/YrdC (COG0009; EC 2.7.7.87): HRR27_RS00225 (WP_173269156.1, 182 aa), HRR27_RS06705 (WP_173274273.1, 209 aa)
- TsaD, tRNA A37 threonylcarbamoyltransferase TsaD (COG0533; EC 2.3.1.234): HRR27_RS10730 (WP_173273686.1, 343 aa)
- TsaE, tRNA A37 threonylcarbamoyladenosine biosynthesis protein TsaE (COG0802): HRR27_RS05285 (WP_173271574.1, 168 aa)
- TcdA, tRNA A37 threonylcarbamoyladenosine dehydratase (COG1179): HRR27_RS11165 (WP_173273841.1, 239 aa)
- TrmB, tRNA G46 N7-methylase TrmB (COG0220; EC 2.1.1.33): HRR27_RS11990 (WP_173274072.1, 252 aa)
- TrmD, tRNA G37 N-methylase TrmD (COG0336; EC 2.1.1.228): HRR27_RS03520 (WP_173270953.1, 226 aa)
- MnmA, tRNA U34 2-thiouridine synthase MnmA/TrmU, contains the PP-loop ATPase domain (COG0482; EC 2.8.1.13): HRR27_RS07275 (WP_173272324.1, 375 aa)
- MnmC, tRNA U34 5-methylaminomethyl-2-thiouridine-forming methyltransferase MnmC (COG4121; EC 2.1.1.61): HRR27_RS00680 (WP_173269333.1, 665 aa)
- MnmE, tRNA U34 5-carboxymethylaminomethyl modifying GTPase MnmE/TrmE (COG0486): HRR27_RS12750 (WP_173274186.1, 453 aa)
- MnmG, tRNA U34 5-carboxymethylaminomethyl modifying enzyme MnmG/GidA (COG0445): HRR27_RS12660 (WP_173274174.1, 631 aa)
- PcnB, tRNA nucleotidyltransferase/poly(A) polymerase (COG0617; EC 2.7.7.72): HRR27_RS01410 (WP_173269771.1, 411 aa), HRR27_RS04280 (WP_173271224.1, 481 aa)
- QueA, S-adenosylmethionine:tRNA-ribosyltransferase-isomerase (queuine synthetase) (COG0809; EC 2.4.99.17): HRR27_RS03075 (WP_173270772.1, 351 aa)
- QueC, 7-cyano-7-deazaguanine synthase (queuosine biosynthesis) (COG0603; EC 6.3.4.20): HRR27_RS05550 (WP_173271689.1, 232 aa)
- QueD, 6-pyruvoyl-tetrahydropterin synthase (COG0720; EC 4.1.2.50): HRR27_RS05475 (WP_173271654.1, 126 aa)
- QueE, 7-carboxy-7-deazaguanine synthase NrdG/QueE (COG0602; EC:4.3.99.3): HRR27_RS08950 (WP_173272953.1, 213 aa)
- QueFC, NADPH-dependent 7-cyano-7-deazaguanine reductase QueF, C-terminal domain (COG0780; EC 1.7.1.13): HRR27_RS12675 (WP_173274177.1, 273 aa)
- QueG, Epoxyqueuosine reductase QueG (queuosine biosynthesis) (COG1600; EC 1.17.99.6): HRR27_RS05280 (WP_173271566.1, 402 aa)
- SpoU, tRNA G18 (ribose-2'-O)-methylase SpoU (COG0566; EC 2.1.1.34): HRR27_RS04350 (WP_173271248.1, 243 aa)
- TadA, tRNA(Arg) A34 adenosine deaminase TadA (COG0590; EC 3.5.4.33): HRR27_RS03960 (WP_173271114.1, 172 aa), HRR27_RS11605 (WP_173273997.1, 164 aa)
- RluF, tRNA(Tyr)-35 pseudouridylate synthase RluF (COG1187): HRR27_RS06715 (WP_173272115.1, 322 aa), HRR27_RS07270 (WP_173272322.1, 237 aa), HRR27_RS08000 (WP_173272580.1, 304 aa)
- Tgt, Queuine/archaeosine tRNA-ribosyltransferase (COG0343; EC 2.4.2.29): HRR27_RS03070 (WP_173270769.1, 372 aa)
- TilS, tRNA(Ile)-lysidine synthase TilS/MesJ or tRNA-C32 2-thiocytidine synthase TtcA (COG0037; EC 6.3.4.19;EC 2.8.1.-): HRR27_RS01200 (WP_243830908.1, 245 aa), HRR27_RS06540 (WP_173272053.1, 495 aa)
- TmcA, tRNA(Met) C34 N-acetyltransferase TmcA (COG1444; EC 2.3.1.193): HRR27_RS00670 (WP_173269329.1, 711 aa)
- Trm4, tRNA-C34 or C48 C5-methylase Trm4/Trm9 (COG0144; EC:2.1.1.229;EC 2.1.1.-): HRR27_RS01240 (WP_173269667.1, 444 aa)
- Trm7, tRNA-C32/G34 (ribose-2'-O)-methylase Trm7 (COG0293; EC 2.1.1.205): HRR27_RS08865 (WP_173272922.1, 205 aa)
- TrmA, tRNA/tmRNA/rRNA uracil-C5-methylase, TrmA/RlmC/RlmD family (COG2265; EC 2.1.1.35;EC 2.1.1.189;EC 2.1.1.190): HRR27_RS01165 (WP_279585865.1, 373 aa), HRR27_RS08955 (WP_173272955.1, 412 aa), HRR27_RS09600 (WP_173273216.1, 380 aa)
- TrmJ, tRNA-C32,U32 (ribose-2'-O)-methylase TrmJ or a related methyltransferase (COG0565; EC 2.1.1.200): HRR27_RS09475 (WP_243830819.1, 268 aa)
- Dcm, tRNA-C38 C5-methylase DNMT2/TRDMT1 (COG0270; EC 2.1.1.204): HRR27_RS03790 (WP_173271059.1, 391 aa)
- CmoB, tRNA-U34 carboxymethyltransferase CmoB (COG0500; EC 2.5.1.-): HRR27_RS02420 (WP_173270400.1, 510 aa)
- CmoM, tRNA-U34 5-carboxymethoxyuridine methylase CmoM (COG2227; EC:2.1.1.-): HRR27_RS00510 (WP_173269264.1, 264 aa), HRR27_RS01210 (WP_173269647.1, 195 aa), HRR27_RS06955 (WP_173272207.1, 247 aa), HRR27_RS07130 (WP_173272272.1, 296 aa), HRR27_RS12500 (WP_173274146.1, 724 aa)
- TapT, tRNA-U47 aminocarboxypropyltransferase TapT (COG1187; EC:2.5.1.25): HRR27_RS06715 (WP_173272115.1, 322 aa), HRR27_RS07270 (WP_173272322.1, 237 aa), HRR27_RS08000 (WP_173272580.1, 304 aa)
- TrmL, tRNA(Leu) C34 or U34 (ribose-2'-O)-methylase TrmL, contains SPOUT domain (COG0219; EC 2.1.1.207): HRR27_RS11840 (WP_173274049.1, 155 aa)
- Trm14, tRNA-G6 N2-methylase Trm14 (COG0116; EC 2.1.1.256): HRR27_RS10520 (WP_173273606.1, 740 aa)
- TruA, tRNA-U38,U39,U40 pseudouridine synthase TruA (COG0101; EC 5.4.99.12): HRR27_RS08915 (WP_173272941.1, 264 aa)
- TruB, tRNA-U55 pseudouridine synthase TruB (COG0130; EC 5.4.99.25): HRR27_RS07135 (WP_173272274.1, 298 aa)
- TruD, tRNA(Glu) U13 pseudouridine synthase TruD (COG0585; EC 5.4.99.27): HRR27_RS01345 (WP_173269730.1, 371 aa)
Not found in this genome: MiaE (COG4445), Bud32 (COG3642), Pcc1 (COG2892), Trm11 (COG1041), CCA1 (COG1746), Cgi121 (COG1617), Gcd14 (COG2519), Pus10 (COG1258), SEN2 (COG1676), SelU (COG2603), Tan1 (COG1818), Thg1 (COG4021), TiaS (COG1571), TmcAL (COG1323), Trl1 (COG5324), Trm5 (COG2520), TrmFO (COG1206), TrmK (COG2384), TrmN6 (COG4123), TrmO (COG1720), TrmR (COG4122), TrmY (COG1901), Trm1 (COG1867), Trm10 (COG2419), Tyw1 (COG0731), Tyw3 (COG1590),  (COG2117)

Pathway or system: tRNA modification.
